folate polyglutamylation

Organism: Synechococcus elongatus PCC 7942
Source: SynelCyc 26.5
This pathway was predicted computationally in this organism.

Identifier: PWY-2161
Pathway class: Folate Biosynthesis
Linked pathways: 5,6,7,8-tetrahydrofolate -> superpathway of tetrahydrofolate biosynthesis and salvage
Evidence: computational

Reaction steps:
1. a tetrahydrofolate + ATP + formate => an N10-formyltetrahydrofolate + ADP + phosphate (EC 6.3.4.3; FORMATETHFLIG-RXN)
   enzyme: formate:tetrahydropteroylpolyglutamate ligase, encoded by folD (SYNPCC7942_0777); evidence: computational, PMID 15189570
2. an N10-formyltetrahydrofolate + L-glutamate + ATP => an N10-formyltetrahydrofolate + ADP + phosphate (EC 6.3.2.17; FORMYLTHFGLUSYNTH-RXN)
   enzyme: FolC bifunctional protein, encoded by folC (SYNPCC7942_0944)
3. L-serine + a tetrahydrofolate <=> glycine + a 5,10-methylenetetrahydrofolate + H2O (EC 2.1.2.1; GLYOHMETRANS-RXN)
   enzyme: Glycine hydroxymethyltransferase, encoded by glyA (SYNPCC7942_0282); located in cytosol
4. a 5,10-methylenetetrahydrofolate + L-glutamate + ATP => a 5,10-methylenetetrahydrofolate + phosphate + ADP (EC 6.3.2.17; RXN0-2921)
   enzyme: FolC bifunctional protein, encoded by folC (SYNPCC7942_0944)
5. ATP + a tetrahydrofolate + L-glutamate => ADP + phosphate + a tetrahydrofolate (EC 6.3.2.17; FOLYLPOLYGLUTAMATESYNTH-RXN)
   enzyme: FolC bifunctional protein, encoded by folC (SYNPCC7942_0944)

Genes (3): folD, folC, glyA
